Phenylalanine, tyrosine and tryptophan biosynthesis in Mycolicibacterium vanbaalenii PYR-1
Subsystem of KBase model GCF_000015305.1, a genome-scale metabolic model of Mycolicibacterium vanbaalenii PYR-1. It holds 19 reactions and 18 genes.
The model file names no subsystems; reactions are grouped by the subsystem or pathway that their identifiers have in BiGG, VMH, KEGG or MetaCyc, so a group may be only a fragment of its pathway.

1. L-arogenate:NADP+ oxidoreductase (rxn00526_c0), EC 1.3.1.78, 1.3.1.79
   NADP + Pretyrosine => NADPH + CO2 + L-Tyrosine  (cytosol)
   Genes: MVAN_RS28140

2. ATP:shikimate 3-phosphotransferase (rxn01739_c0), EC 2.7.1.71
   ATP + Shikimate <=> ADP + H+ + 3-phosphoshikimate  (cytosol)
   Genes: MVAN_RS13290

3. Phosphoenolpyruvate:3-phosphoshikimate 5-O-(1-carboxyvinyl)-transferase (rxn02476_c0), EC 2.5.1.19
   Phosphoenolpyruvate + 3-phosphoshikimate <=> Phosphate + 5-O--1-Carboxyvinyl-3-phosphoshikimate  (cytosol)
   Genes: MVAN_RS08915

4. 5-O-(1-Carboxyvinyl)-3-phosphoshikimate phosphate-lyase (chorismate-forming) (rxn01255_c0), EC 4.2.3.5
   5-O--1-Carboxyvinyl-3-phosphoshikimate => Phosphate + Chorismate  (cytosol)
   Genes: MVAN_RS13285

5. Chorismate pyruvate-lyase (amino-accepting) (rxn00727_c0), EC 4.1.3.27
   L-Glutamine + Chorismate => Pyruvate + L-Glutamate + H+ + Anthranilate  (cytosol)
   Genes: MVAN_RS00130 and MVAN_RS14135

6. N-(5-Phospho-D-ribosyl)anthranilate:pyrophosphate phosphoribosyl-transferase (rxn00791_c0), EC 2.4.2.18
   Anthranilate + PRPP => PPi + H+ + N-5-phosphoribosyl-anthranilate  (cytosol)

7. N-(5-Phospho-beta-D-ribosyl)anthranilate ketol-isomerase (rxn02508_c0), EC 5.3.1.24
   N-5-phosphoribosyl-anthranilate => 1-(2-carboxyphenylamino)-1-deoxyribulose 5-phosphate  (cytosol)

8. 1-(2-Carboxyphenylamino)-1-deoxy-D-ribulose-5-phosphate carboxy-lyase(cyclizing) (rxn02507_c0), EC 4.1.1.48
   H+ + 1-(2-carboxyphenylamino)-1-deoxyribulose 5-phosphate => H2O + CO2 + Indoleglycerol phosphate  (cytosol)
   Genes: MVAN_RS14145

9. (1S,2R)-1-C-(indol-3-yl)glycerol 3-phosphate D-glyceraldehyde-3-phosphate-lyase (rxn01682_c0), EC 4.1.2.8, 4.2.1.20
   Indoleglycerol phosphate <=> Glyceraldehyde3-phosphate + indol  (cytosol)
   Genes: MVAN_RS14150 and MVAN_RS14155

10. L-serine hydro-lyase (adding indole; L-tryptophan-forming) (rxn00474_c0), EC 4.2.1.122, 4.2.1.20
   L-Serine + indol => H2O + L-Tryptophan  (cytosol)
   Genes: MVAN_RS14150 and MVAN_RS14155

11. Chorismate pyruvatemutase (rxn01256_c0), EC 5.4.99.5
   Chorismate => Prephenate  (cytosol)
   Genes: MVAN_RS25525

12. prephenate hydro-lyase (decarboxylating; phenylpyruvate-forming) (rxn01000_c0), EC 4.2.1.51, 4.2.1.91
   H+ + Prephenate => H2O + CO2 + Phenylpyruvate  (cytosol)
   Genes: MVAN_RS28495

13. L-arogenate:2-oxoglutarate aminotransferase (rxn01270_c0), EC 2.6.1.57, 2.6.1.78
   Oxaloacetate + Pretyrosine <=> L-Aspartate + Prephenate  (cytosol)
   Genes: MVAN_RS28225

14. chorismate pyruvate-lyase (amino-accepting; anthranilate-forming) (rxn00726_c0), EC 4.1.3.27
   NH3 + Chorismate => H2O + Pyruvate + H+ + Anthranilate  (cytosol)
   Genes: MVAN_RS00130 and MVAN_RS14135

15. Shikimate:NADP+ 3-oxidoreductase (rxn01740_c0), EC 1.1.1.25, 1.1.1.282
   NADP + Shikimate <=> NADPH + H+ + 3-Dehydroshikimate  (cytosol)
   Genes: MVAN_RS13275 or MVAN_RS24205

16. Phosphoenolpyruvate:D-erythrose-4-phosphate C-(1-carboxyvinyl)transferase (phosphate hydrolysing, 2-carboxy-2-oxoethyl-forming) (rxn01332_c0), EC 2.5.1.54, 4.1.2.15
   H2O + Phosphoenolpyruvate + D-Erythrose4-phosphate => Phosphate + DAHP  (cytosol)
   Genes: MVAN_RS07570 and MVAN_RS17780

17. 2-Dehydro-3-deoxy-D-arabino-heptonate 7-phosphate phosphate-lyase (cyclyzing) (rxn02212_c0), EC 4.2.3.4
   DAHP => Phosphate + 5-Dehydroquinate  (cytosol)
   Genes: MVAN_RS13295

18. 3-Dehydroquinate hydro-lyase (rxn02213_c0), EC 4.2.1.10
   5-Dehydroquinate => H2O + 3-Dehydroshikimate  (cytosol)
   Genes: MVAN_RS08980

19. L-arogenate:NAD+ oxidoreductase (rxn00525_c0), EC 1.3.1.43, 1.3.1.79
   NAD + Pretyrosine => NADH + CO2 + L-Tyrosine  (cytosol)
   Genes: MVAN_RS28140

Genes: MVAN_RS14150, MVAN_RS14155, MVAN_RS28140, MVAN_RS13290, MVAN_RS13295, MVAN_RS00130, MVAN_RS14135, MVAN_RS25525, MVAN_RS13275, MVAN_RS24205, MVAN_RS28495, MVAN_RS13285, MVAN_RS28225, MVAN_RS08915, MVAN_RS08980, MVAN_RS07570, MVAN_RS17780, MVAN_RS14145